Biotin metabolism in Hymenobacter sp. APR13
Subsystem of KBase model GCF_000737515.1, a genome-scale metabolic model of Hymenobacter sp. APR13. It holds 3 reactions and 3 genes.
The model file names no subsystems; reactions are grouped by the subsystem or pathway that their identifiers have in BiGG, VMH, KEGG or MetaCyc, so a group may be only a fragment of its pathway.

1. 6-Carboxyhexanoyl-CoA:L-alanine C-carboxyhexanoyltransferase (decarboxylating), EC 2.3.1.47
   L-Alanine + H+ + Pimeloyl-CoA → CoA + CO2 + 8-Amino-7-oxononanoate  (cytosol)
   Genes: N008_RS01330

2. S-Adenosyl-L-methionine:8-amino-7-oxononanoate aminotransferase, EC 2.6.1.62
   S-Adenosyl-L-methionine + 8-Amino-7-oxononanoate ⇌ 7-8-Diaminononanoate + S-Adenosyl-4-methylthio-2-oxobutanoate  (cytosol)
   Genes: N008_RS01345

3. 7,8-Diaminononanoate:carbon-dioxide cyclo-ligase, EC 6.3.3.3
   ATP + CO2 + 7-8-Diaminononanoate → ADP + Phosphate + 3 H+ + Dethiobiotin  (cytosol)
   Genes: N008_RS01340